Caspase activation via extrinsic apoptotic signalling pathway

Organism: Xenopus tropicalis
Source: Reactome R-XTR-5357769; GO: extrinsic apoptotic signaling pathway (GO:0097191)

Inferred computationally, by protein orthology, from the curated human pathway; names of forms and residue numbers follow that pathway's proteins.

Parent pathway: Apoptosis
Contains the pathways:
- Ligand-independent caspase activation via DCC

PMID: 14744432, 7684370, 2787530, 20173780, 11048727

Genes (sub-pathways included) (2): casp3.2, dcc